A KEGG organism pathway
Organism: Comamonas squillarum (Prokaryotes > Bacteria > Betaproteobacteria > Comamonas)
Derived from the reference map by orthology, which does not show that the pathway is active here.
Only part of this genome's gene assignments is listed here.

## Reaction sequence 1
(1) D-Glucose 1-phosphate => dTDP-glucose. dTTP + D-Glucose 1-phosphate <=> Diphosphate + dTDP-glucose (R02328, EC 2.7.7.24). Catalysed by glucose-1-phosphate thymidylyltransferase: rfbA (N4T19_13080).
(2) dTDP-glucose => dTDP-4-oxo-6-deoxy-D-glucose. dTDP-glucose <=> dTDP-4-oxo-6-deoxy-D-glucose + H2O (R06513, EC 4.2.1.46). Catalysed by dTDP-glucose 4,6-dehydratase: rfbB (N4T19_13090).
(3) dTDP-4-oxo-6-deoxy-D-glucose <=> dTDP-4-dehydro-beta-L-rhamnose (R06514, EC 5.1.3.13). Catalysed by dTDP-4-dehydrorhamnose 3,5-epimerase: rfbC (N4T19_13075).
(4) dTDP-4-dehydro-beta-L-rhamnose => dTDP-L-rhamnose. dTDP-L-rhamnose + NADP+ <=> dTDP-4-dehydro-beta-L-rhamnose + NADPH + H+ (R02777, EC 1.1.1.133). Catalysed by dTDP-4-dehydrorhamnose reductase: rfbD (N4T19_13085).

Name of this pathway: Streptomycin biosynthesis - Comamonas squillarum
KEGG pathway csqu00521
Class: Metabolism > Biosynthesis of other secondary metabolites

Streptomycin is an aminocyclitol-aminoglycoside antibiotic produced by Streptomyces griseus. Streptomycin consists of aminocyclitol (streptidine), 6-deoxyhexose (streptose), and N-methyl-L-glucosamine moieties, which are formed by independent biosynthetic pathways. All of the moieties are derived from D-glucose. The streptidine moiety is synthesized via myo-inositol, which is then oxidized at C-1 and transaminated to give scyllo-inosamine. After phosphorylation, the compound is transamidinated by arginine. The same procedure is repeated at the C-3 position. The streptose moiety is made from D-glucose via a dTDP-glucose pathway. The exact biosynthetic route for the N-methyl-L-glucosamine moiety is unknown, though the biosynthetic gene cluster have been proposed.

## Modules complete in this genome
dTDP-L-Rha biosynthesis, Glc-1P => dTDP-L-Rha (M00793)
